MapMan bin: Cell cycle organisation > mitosis and meiosis > metaphase to anaphase transition > Anaphase-Promoting Complex/Cyclosome (APC/C)-dependent ubiquitination > APC/C E3 ubiquitin protein ligase complex > catalytic core subcomplex
Species: Prasinoderma coloniale
Database: MapMan bin assignment (PLAZA 5.0)
Identifier: 13.3.3.1.1.3
Parent bin: Cell cycle organisation > mitosis and meiosis > metaphase to anaphase transition > Anaphase-Promoting Complex/Cyclosome (APC/C)-dependent ubiquitination > APC/C E3 ubiquitin protein ligase complex
Child terms with annotated genes: Cell cycle organisation > mitosis and meiosis > metaphase to anaphase transition > Anaphase-Promoting Complex/Cyclosome (APC/C)-dependent ubiquitination > APC/C E3 ubiquitin protein ligase complex > catalytic core subcomplex > scaffold component APC2 (1); Cell cycle organisation > mitosis and meiosis > metaphase to anaphase transition > Anaphase-Promoting Complex/Cyclosome (APC/C)-dependent ubiquitination > APC/C E3 ubiquitin protein ligase complex > catalytic core subcomplex > component APC10 (1)

Cell cycle organisation > mitosis and meiosis > metaphase to anaphase transition > Anaphase-Promoting Complex/Cyclosome (APC/C)-dependent ubiquitination > APC/C E3 ubiquitin protein ligase complex > catalytic core subcomplex > scaffold component APC2 (1):
- PRCOL_00002008

Cell cycle organisation > mitosis and meiosis > metaphase to anaphase transition > Anaphase-Promoting Complex/Cyclosome (APC/C)-dependent ubiquitination > APC/C E3 ubiquitin protein ligase complex > catalytic core subcomplex > component APC10 (1):
PRCOL_00001837
